# RNA biosynthesis > RNA polymerase III-dependent transcription > TFIIIb transcription factor complex

Organism: Punica granatum
Source: MapMan bin assignment (PLAZA 5.0)

RNA biosynthesis > RNA polymerase III-dependent transcription > TFIIIb transcription factor complex > component BRF1 (1):
- PGR042G0279

RNA biosynthesis > RNA polymerase III-dependent transcription > TFIIIb transcription factor complex > component BDP1 (1):
- PGR042G2822

Identifier: 15.4.3
Parent bin: RNA biosynthesis > RNA polymerase III-dependent transcription
Child terms with annotated genes: RNA biosynthesis > RNA polymerase III-dependent transcription > TFIIIb transcription factor complex > component BRF1 (1); RNA biosynthesis > RNA polymerase III-dependent transcription > TFIIIb transcription factor complex > component BDP1 (1)
